# RNA processing > pre-mRNA splicing > U2-type-intron-specific major spliceosome > U1 small nuclear ribonucleoprotein particle (snRNP) > protein factor (U1A)

Organism: Oryza sativa ssp. indica
Source: MapMan bin assignment (PLAZA 5.0)

Genes assigned to this bin (1):
- OsR498G0509767300.01

Identifier: 16.2.1.1.2
Parent bin: RNA processing > pre-mRNA splicing > U2-type-intron-specific major spliceosome > U1 small nuclear ribonucleoprotein particle (snRNP)
